# Mannose type O-glycan biosynthesis - Gordonia mangrovi
KEGG pathway gmg00515
Organism: Gordonia mangrovi (Prokaryotes > Bacteria > Actinomycetota > Gordonia)
Derived from the reference map by orthology, which does not show that the pathway is active here.
Class: Metabolism > Glycan biosynthesis and metabolism

[Reactions]
- Dolichyl phosphate D-mannose + [Protein]-L-serine => (Man)1 (Ser/Thr)1. Dolichyl phosphate D-mannose + [Protein]-L-serine <=> Dolichyl phosphate + G13027 (R07620, EC 2.4.1.109). Catalysed by dolichyl-phosphate-mannose-protein mannosyltransferase: NWF22_17990.
